A KEGG organism pathway
Organism: Calycomorphotria hydatis (Prokaryotes > Bacteria > Planctomycetota > Calycomorphotria)
Projected from a reference pathway through KEGG orthologs, so not all of it need apply to this organism.

Reactions
L-Leucine <=> 4-Methyl-2-oxopentanoate. L-Leucine + 2-Oxoglutarate <=> 4-Methyl-2-oxopentanoate + L-Glutamate (R01090, EC 2.6.1.42). Catalysed by branched-chain amino acid aminotransferase: ilvE_1 (V22_16460), ilvE_2 (V22_27900).
Enzyme N6-(dihydrolipoyl)lysine => Enzyme N6-(lipoyl)lysine. Enzyme N6-(dihydrolipoyl)lysine + NAD+ <=> Enzyme N6-(lipoyl)lysine + NADH + H+ (R07618, EC 1.8.1.4). Catalysed by dihydrolipoyl dehydrogenase: lpdA (V22_15610), lpd3 (V22_38220).
(S)-2-Methylbutanoyl-CoA => 2-Methylbut-2-enoyl-CoA. (S)-2-Methylbutanoyl-CoA + Acceptor <=> 2-Methylbut-2-enoyl-CoA + Reduced acceptor (R03172, EC 1.3.8.1). Catalysed by butyryl-CoA dehydrogenase: mmgC (V22_22420).
2-Methylbut-2-enoyl-CoA => (2S,3S)-3-Hydroxy-2-methylbutanoyl-CoA. (2S,3S)-3-Hydroxy-2-methylbutanoyl-CoA <=> 2-Methylbut-2-enoyl-CoA + H2O (R04204, EC 4.2.1.17). Catalysed by 3-hydroxyacyl-CoA dehydrogenase / enoyl-CoA hydratase / 3-hydroxybutyryl-CoA epimerase: fadJ (V22_22430).
(2S,3S)-3-Hydroxy-2-methylbutanoyl-CoA <=> 2-Methylacetoacetyl-CoA. (2S,3S)-3-Hydroxy-2-methylbutanoyl-CoA + NAD+ <=> 2-Methylacetoacetyl-CoA + NADH + H+ (R04203, EC 1.1.1.35). Catalysed by 3-hydroxyacyl-CoA dehydrogenase / enoyl-CoA hydratase / 3-hydroxybutyryl-CoA epimerase: fadJ.
2-Methylacetoacetyl-CoA => Propanoyl-CoA + Acetyl-CoA. Propanoyl-CoA + Acetyl-CoA <=> CoA + 2-Methylacetoacetyl-CoA (R00927, EC 2.3.1.16). Catalysed by acetyl-CoA acyltransferase: fadI (V22_22440).
Acetyl-CoA <=> Acetoacetyl-CoA. 2 Acetyl-CoA <=> CoA + Acetoacetyl-CoA (R00238, EC 2.3.1.16, 2.3.1.9). Catalysed by acetyl-CoA C-acetyltransferase: fadI.
2-Methylpropanoyl-CoA => 2-Methylprop-2-enoyl-CoA. 2-Methylpropanoyl-CoA + Acceptor <=> 2-Methylprop-2-enoyl-CoA + Reduced acceptor (R02661, EC 1.3.8.1). Catalysed by butyryl-CoA dehydrogenase: mmgC.
2-Methylprop-2-enoyl-CoA => (S)-3-Hydroxyisobutyryl-CoA. 2-Methylprop-2-enoyl-CoA + H2O <=> (S)-3-Hydroxyisobutyryl-CoA (R04224, EC 4.2.1.17). Catalysed by 3-hydroxyacyl-CoA dehydrogenase / enoyl-CoA hydratase / 3-hydroxybutyryl-CoA epimerase: fadJ.
(S)-3-Hydroxyisobutyrate <=> (S)-Methylmalonate semialdehyde. (S)-3-Hydroxyisobutyrate + NAD+ <=> (S)-Methylmalonate semialdehyde + NADH + H+ (R05066, EC 1.1.1.31). Catalysed by 3-hydroxyisobutyrate dehydrogenase: garR (V22_16470).
(S)-Methylmalonate semialdehyde => Methylmalonate. (S)-Methylmalonate semialdehyde + NAD+ + H2O <=> Methylmalonate + NADH + H+ (R03869, EC 1.2.1.3). Catalysed by aldehyde dehydrogenase (NAD+): betB_1 (V22_04810), aldB (V22_24830).
3-Methylcrotonyl-CoA <=> 3-Hydroxyisovaleryl-CoA. 3-Hydroxyisovaleryl-CoA <=> 3-Methylcrotonyl-CoA + H2O (R04137, EC 4.2.1.17). Catalysed by 3-hydroxyacyl-CoA dehydrogenase / enoyl-CoA hydratase / 3-hydroxybutyryl-CoA epimerase: fadJ.
L-Valine <=> 3-Methyl-2-oxobutanoic acid. L-Valine + 2-Oxoglutarate <=> 3-Methyl-2-oxobutanoic acid + L-Glutamate (R01214, EC 2.6.1.42). Catalysed by branched-chain amino acid aminotransferase: ilvE_1, ilvE_2.
L-Isoleucine <=> (S)-3-Methyl-2-oxopentanoic acid. L-Isoleucine + 2-Oxoglutarate <=> (S)-3-Methyl-2-oxopentanoic acid + L-Glutamate (R02199, EC 2.6.1.42). Catalysed by branched-chain amino acid aminotransferase: ilvE_1, ilvE_2.

The pathway described above: Valine, leucine and isoleucine degradation - Calycomorphotria hydatis
KEGG pathway chya00280
Class: Metabolism > Amino acid metabolism
